Acetyl-CoA biosynthesis in Neolewinella aquimaris

Class: Metabolic intermediate biosynthesis. Proteins placed by automatic annotation (unreviewed entries).

Sub-pathway: acetyl-CoA from acetate
Step 1 of 2: acetate kinase (EC 2.7.2.1). Genes: ackA (GGR28_002431, A0A840E2J4)
  acetate + ATP = acetyl phosphate + ADP [RHEA:11352]
